UDP-alpha-D-glucuronate biosynthesis in Streptomyces triticiradicis

Class: Nucleotide-sugar biosynthesis. Proteins placed by automatic annotation (unreviewed entries).

Sub-pathway: UDP-alpha-D-glucuronate from UDP-alpha-D-glucose
Step 1 of 1: UDP-glucose 6-dehydrogenase (EC 1.1.1.22). Genes: F8144_23065 (A0A7J5DEC1)
  UDP-alpha-D-glucose + 2 NAD(+) + H2O = UDP-alpha-D-glucuronate + 2 NADH + 3 H(+) [RHEA:23596]
